Gastric cancer - Rhinopithecus bieti (black snub-nosed monkey)
KEGG pathway rbb05226
Organism: Rhinopithecus bieti (black snub-nosed monkey) (Eukaryotes > Animals > Mammals > Primates)
Genes are placed on KEGG's reference pathway by orthology. The organism may not use every step.
Class: Human Diseases > Cancer: specific types

Interactions and regulation (reference wiring, genes placed by orthology):
  Key: -> activation, -| inhibition, => induced expression, =| repressed expression, --- binding, -+- dissociation, ..> indirect effect, -/- lost interaction, ... state change.
  CDX2 => CDH17; REG4; ABCB1
  CDX2 =| SHH
  WNT1 group (WNT1, WNT2, WNT2B, WNT3, WNT3A, WNT4, WNT5B, WNT5A, WNT6, WNT7B, WNT7A, WNT8A, WNT8B, WNT9B, WNT9A, WNT10A, WNT10B, WNT11, WNT16) -> the complex of LRP6/LRP5 + FZD7 group (FZD7, FZD1, FZD2, FZD3, FZD4, FZD5, FZD6, FZD9, FZD10, 108525869 [FZD1_7], 108525086 [FZD5_8])
  FZD7 group -> DVL2/DVL3/108522287 [DVL]
  DVL2/DVL3/108522287 [DVL] --- FRAT1/FRAT2
  DVL2/DVL3/108522287 [DVL] -| GSK3B
  the complex of AXIN1/AXIN2 + APC2/APC + GSK3B -| the complex of CSNK1A1L group (CSNK1A1L, CSNK1A1, 108525319 [CSNK1A], 108539219 [CSNK1A]) + CTNNB1 (phosphorylation)
  CTNNB1 -> TCF7 group (TCF7, TCF7L1, TCF7L2, LEF1)
  TCF7 group => MYC; CCND1
  Retinoate/9-cis-Retinoic acid -> the complex of RARB + RXRA/RXRB/RXRG (missing interaction)
  TP53 -/- CDKN1A; GADD45B/GADD45A/GADD45G; BAX; BAK1; DDB2; POLK
  EGF -> the complex of ERBB2 + EGFR
  the complex of ERBB2 + EGFR -> SHC1 group (SHC1, SHC2, SHC3, SHC4, 108533994 [SHC2]); PIK3CA group (PIK3CA, PIK3CD, PIK3CB, PIK3R2, PIK3R3, PIK3R1)
  SHC1 group -> GRB2
  GRB2 -> SOS2/SOS1
  SOS2/SOS1 -> HRAS/KRAS/NRAS
  HRAS/KRAS/NRAS -> ARAF/BRAF/RAF1
  ARAF/BRAF/RAF1 -> MAP2K1/MAP2K2 (phosphorylation)
  MAP2K1/MAP2K2 -> MAPK3/MAPK1 (phosphorylation)
  PIK3CA group -> Phosphatidylinositol-3,4,5-trisphosphate
  Phosphatidylinositol-3,4,5-trisphosphate -> AKT3/AKT1/AKT2
  AKT3/AKT1/AKT2 -> MTOR (indirect effect)
  AKT3/AKT1/AKT2 -| TP53 (phosphorylation)
  TP53 -| BCL2
  MTOR -> RPS6KB2/RPS6KB1
  TERT -> DNA
  TGFB1/TGFB2/TGFB3 -> the complex of TGFBR1 + TGFBR2
  the complex of TGFBR1 + TGFBR2 -/- SMAD2/SMAD3
  SMAD2/SMAD3 --- SMAD4
  SMAD2/SMAD3 => CDKN2B; CDKN1A (missing interaction)
  CDKN1B -| the complex of CCNE1/CCNE2 + CDK2 (missing interaction)
  the complex of CCNE1/CCNE2 + CDK2 phosphorylates RB1
  RB1 -+- E2F1/E2F2/E2F3
  CDH1 --- CTNNA3/CTNNA2/CTNNA1; JUP
  CDH1 --- CTNNB1 (missing interaction)
  HGF -> MET
  MET -> GRB2; GAB1
  GAB1 -> PIK3CA group
  AKT3/AKT1/AKT2 -| GSK3B
  FGF1 group (FGF1, FGF2, FGF18, FGF8, FGF7, FGF17, FGF20, FGF5, FGF10, FGF6, FGF22, FGF4, FGF3, FGF9, FGF16, FGF19, FGF23) -> FGFR2
  FGFR2 -> GRB2; GAB1
  TERT -> DNA
  TP53 => CDKN1A; GADD45B/GADD45A/GADD45G; BAX; BAK1; DDB2; POLK (missing interaction)

Genes:
  WNT2 (108526536): protein Wnt-2 [K00182]
  WNT2B (108528095): protein Wnt-2b [K00182]
  WNT3 (108529362): proto-oncogene Wnt-3 [K00312]
  WNT3A (108536790): protein Wnt-3a [K00312]
  WNT4 (108538467): LOW QUALITY PROTEIN: protein Wnt-4 [K00408]
  WNT5B (108522823): protein Wnt-5b isoform X1 [K00444]
  WNT5A (108543619): protein Wnt-5a isoform X1 [K00444]
  WNT6 (108518481): protein Wnt-6 [K00445]
  WNT7B (108514489): protein Wnt-7b [K00572]
  WNT7A (108544845): protein Wnt-7a [K00572]
  WNT8A (108527856): protein Wnt-8a isoform X1 [K00714]
  WNT8B (108535264): protein Wnt-8b isoform X1 [K00714]
  PIK3CA (108532960): LOW QUALITY PROTEIN: phosphatidylinositol 4,5-bisphosphate 3-kinase catalytic subunit alpha isoform [K00922; EC 2.7.1.153]
  PIK3CD (108539355): phosphatidylinositol 4,5-bisphosphate 3-kinase catalytic subunit delta isoform isoform X1 [K00922; EC 2.7.1.153]
  PIK3CB (108544591): LOW QUALITY PROTEIN: phosphatidylinositol 4,5-bisphosphate 3-kinase catalytic subunit beta isoform [K00922; EC 2.7.1.153]
  WNT9B (108529352): protein Wnt-9b [K01064]
  WNT9A (108536803): protein Wnt-9a [K01064]
  WNT10A (108518480): protein Wnt-10a [K01357]
  WNT10B (108543904): protein Wnt-10b [K01357]
  WNT11 (108527394): protein Wnt-11 isoform X1 [K01384]
  WNT16 (108518499): protein Wnt-16 isoform X1 [K01558]
  APC2 (108530233): LOW QUALITY PROTEIN: adenomatous polyposis coli protein 2 [K02085]
  APC (108540305): LOW QUALITY PROTEIN: adenomatous polyposis coli protein [K02085]
  CTNNB1 (108542618): catenin beta-1 isoform X1 [K02105]
  AXIN1 (108521119): axin-1 isoform X1 [K02157]
  BAX (108523624): apoptosis regulator BAX isoform X1 [K02159]
  BCL2 (108526412): apoptosis regulator Bcl-2 isoform X1 [K02161]
  CDK2 (108516053): cyclin-dependent kinase 2 isoform X1 [K02206; EC 2.7.11.22]
  FZD2 (108532224): LOW QUALITY PROTEIN: frizzled-2 [K02235]
  FZD3 (108537384): frizzled-3 isoform X1 [K02329]
  DVL2 (108514297): LOW QUALITY PROTEIN: segment polarity protein dishevelled homolog DVL-2 [K02353]
  108522287: segment polarity protein dishevelled [K02353]
  DVL3 (108524838): segment polarity protein dishevelled homolog DVL-3 isoform X1 [K02353]
  FZD4 (108514575): frizzled-4 isoform X1 [K02354]
  108525086: frizzled-8 [K02375]
  FZD5 (108540357): frizzled-5 [K02375]
  FZD6 (108537599): frizzled-6 [K02376]
  108525869: LOW QUALITY PROTEIN: frizzled-7-like [K02432]
  FZD7 (108537219): frizzled-7 [K02432]
  FZD1 (108544288): frizzled-1 [K02432]
  TCF7 (108529562): LOW QUALITY PROTEIN: transcription factor 7 [K02620]
  PIK3R2 (108534276): phosphatidylinositol 3-kinase regulatory subunit beta [K02649]
  PIK3R3 (108535636): phosphatidylinositol 3-kinase regulatory subunit gamma isoform X1 [K02649]
  PIK3R1 (108541175): phosphatidylinositol 3-kinase regulatory subunit alpha isoform X1 [K02649]
  HRAS (108543525): GTPase HRas isoform X1 [K02833]
  FZD9 (108518894): frizzled-9 [K02842]
  FZD10 (108526709): frizzled-10 [K02842]
  LRP6 (108523789): low-density lipoprotein receptor-related protein 6 isoform X1 [K03068]
  LRP5 (108538510): LOW QUALITY PROTEIN: low-density lipoprotein receptor-related protein 5 [K03068]
  FRAT1 (108534484): LOW QUALITY PROTEIN: proto-oncogene FRAT1 [K03069]
  GSK3B (108541757): glycogen synthase kinase-3 beta isoform X1 [K03083; EC 2.7.11.26]
  FRAT2 (108534423): GSK-3-binding protein FRAT2 [K03096]
  SOS2 (108513636): son of sevenless homolog 2 [K03099]
  SOS1 (108520869): son of sevenless homolog 1 [K03099]
  WNT1 (108543922): proto-oncogene Wnt-1 [K03209]
  POLK (108513078): LOW QUALITY PROTEIN: DNA polymerase kappa [K03511; EC 2.7.7.7]
  EGF (108541026): pro-epidermal growth factor isoform X1 [K04357]
  FGF18 (108513599): fibroblast growth factor 18 [K04358]
  FGF8 (108515073): fibroblast growth factor 8 [K04358]
  FGF7 (108517319): fibroblast growth factor 7 [K04358]
  FGF17 (108521318): fibroblast growth factor 17 isoform X1 [K04358]
  FGF20 (108526452): fibroblast growth factor 20 [K04358]
  FGF5 (108532456): fibroblast growth factor 5 isoform X1 [K04358]
  FGF10 (108535339): fibroblast growth factor 10 [K04358]
  FGF6 (108536494): fibroblast growth factor 6 [K04358]
  FGF22 (108537873): LOW QUALITY PROTEIN: fibroblast growth factor 22 [K04358]
  FGF4 (108538230): fibroblast growth factor 4 [K04358]
  FGF3 (108538240): fibroblast growth factor 3 [K04358]
  FGF9 (108538283): fibroblast growth factor 9 [K04358]
  FGF16 (108544577): fibroblast growth factor 16 [K04358]
  EGFR (108522039): epidermal growth factor receptor isoform X1 [K04361; EC 2.7.10.1]
  GRB2 (108537414): growth factor receptor-bound protein 2 [K04364]
  BRAF (108541537): serine/threonine-protein kinase B-raf isoform X1 [K04365; EC 2.7.11.1]
  RAF1 (108517986): RAF proto-oncogene serine/threonine-protein kinase isoform X1 [K04366; EC 2.7.11.1]
  MAP2K1 (108514672): dual specificity mitogen-activated protein kinase kinase 1 [K04368; EC 2.7.12.2]
  MAP2K2 (108512087): dual specificity mitogen-activated protein kinase kinase 2 [K04369; EC 2.7.12.2]
  MAPK3 (108523695): mitogen-activated protein kinase 3 isoform X1 [K04371; EC 2.7.11.24]
  MAPK1 (108536070): mitogen-activated protein kinase 1 [K04371; EC 2.7.11.24]
  MYC (108528761): myc proto-oncogene protein [K04377]
  AXIN2 (108517751): axin-2 isoform X1 [K04385]
  TGFBR2 (108516558): TGF-beta receptor type-2 [K04388; EC 2.7.11.30]
  GADD45B (108531451): growth arrest and DNA damage-inducible protein GADD45 beta [K04402]
  GADD45A (108532870): growth arrest and DNA damage-inducible protein GADD45 alpha [K04402]
  GADD45G (108538612): growth arrest and DNA damage-inducible protein GADD45 gamma [K04402]
  TP53 (108514363): cellular tumor antigen p53 isoform X1 [K04451]
  AKT3 (108512498): RAC-gamma serine/threonine-protein kinase [K04456; EC 2.7.11.1]
  AKT1 (108521880): LOW QUALITY PROTEIN: RAC-alpha serine/threonine-protein kinase [K04456; EC 2.7.11.1]
  AKT2 (108539069): RAC-beta serine/threonine-protein kinase isoform X1 [K04456; EC 2.7.11.1]
  TCF7L1 (108542809): transcription factor 7-like 1 [K04490]
  TCF7L2 (108542456): transcription factor 7-like 2 isoform X1 [K04491]
  LEF1 (108515891): lymphoid enhancer-binding factor 1 isoform X1 [K04492]
  SMAD2 (108519603): mothers against decapentaplegic homolog 2 isoform X1 [K04500]
  SMAD4 (108533135): mothers against decapentaplegic homolog 4 [K04501]
  CCND1 (108538745): G1/S-specific cyclin-D1 [K04503]
  TGFBR1 (108512466): TGF-beta receptor type-1 isoform X1 [K04674; EC 2.7.11.30]
  CDKN2B (108537064): LOW QUALITY PROTEIN: cyclin-dependent kinase 4 inhibitor B [K04685]
  RPS6KB2 (108518621): ribosomal protein S6 kinase beta-2 isoform X1 [K04688; EC 2.7.11.1]
  RPS6KB1 (108533071): LOW QUALITY PROTEIN: ribosomal protein S6 kinase beta-1 [K04688; EC 2.7.11.1]
  ERBB2 (108527784): receptor tyrosine-protein kinase erbB-2 isoform X1 [K05083; EC 2.7.10.1]
  FGFR2 (108529768): fibroblast growth factor receptor 2 isoform X1 [K05093; EC 2.7.10.1]
  MET (108528695): LOW QUALITY PROTEIN: hepatocyte growth factor receptor [K05099; EC 2.7.10.1]
  HGF (108536940): hepatocyte growth factor isoform X1 [K05460]
  ABCB1 (108515036): multidrug resistance protein 1 isoform X1 [K05658; EC 7.6.2.2]
  CDH1 (108514542): LOW QUALITY PROTEIN: cadherin-1 [K05689]
  CTNNA3 (108532449): catenin alpha-3 [K05691]
  CTNNA2 (108539664): catenin alpha-2 isoform X1 [K05691]
  CTNNA1 (108541687): catenin alpha-1 isoform X1 [K05691]
  SHC1 (108526812): SHC-transforming protein 1 isoform X1 [K06279]
  RB1 (108530701): retinoblastoma-associated protein [K06618]
  E2F3 (108522131): transcription factor E2F3 isoform X1 [K06620]
  CDKN1B (108530341): cyclin-dependent kinase inhibitor 1B [K06624]
  CDKN1A (108528336): LOW QUALITY PROTEIN: cyclin-dependent kinase inhibitor 1 [K06625]
  CCNE1 (108530611): G1/S-specific cyclin-E1 isoform X1 [K06626]
  CCNE2 (108539896): LOW QUALITY PROTEIN: G1/S-specific cyclin-E2 [K06626]
  CDH17 (108512209): cadherin 17, LI cadherin [K06811]
  MTOR (108539366): serine/threonine-protein kinase mTOR isoform X1 [K07203; EC 2.7.11.1]
  KRAS (108523748): GTPase KRas isoform X1 [K07827]
  NRAS (108528122): GTPase NRas [K07828]
  RXRA (108513168): retinoic acid receptor RXR-alpha isoform X1 [K08524]
  RXRB (108540287): retinoic acid receptor RXR-beta isoform X1 [K08525]
  RXRG (108538378): retinoic acid receptor RXR-gamma isoform X1 [K08526]
  RARB (108543072): retinoic acid receptor beta isoform X1 [K08528]
  MLH1 (108525674): LOW QUALITY PROTEIN: DNA mismatch repair protein Mlh1 [K08734]
  ARAF (108530908): serine/threonine-protein kinase A-Raf [K08845; EC 2.7.11.1]
  CSNK1A1L (108516577): casein kinase I [K08957; EC 2.7.11.1]
  108525319: LOW QUALITY PROTEIN: casein kinase I-like [K08957; EC 2.7.11.1]
  CSNK1A1 (108532056): casein kinase I isoform X1 [K08957; EC 2.7.11.1]
  108539219: LOW QUALITY PROTEIN: casein kinase I-like [K08957; EC 2.7.11.1]
  E2F2 (108538448): transcription factor E2F2 isoform X1 [K09389]
  GAB1 (108517109): GRB2-associated-binding protein 1 [K09593]
  JUP (108534727): junction plakoglobin [K10056]
  DDB2 (108521962): DNA damage-binding protein 2 [K10140]
  TERT (108513704): telomerase reverse transcriptase isoform X1 [K11126; EC 2.7.7.49]
  SHH (108520988): sonic hedgehog protein [K11988]
  TGFB1 (108536158): transforming growth factor beta-1 isoform X1 [K13375]
  TGFB2 (108528282): transforming growth factor beta-2 isoform X1 [K13376]
  TGFB3 (108534939): transforming growth factor beta-3 [K13377]
  BAK1 (108516259): bcl-2 homologous antagonist/killer [K14021]
  SHC2 (108531776): SHC-transforming protein 2 [K17447]
  108533994: SHC-transforming protein 2 [K17447]
  SHC3 (108532239): SHC-transforming protein 3 [K17448]
  SHC4 (108530104): SHC-transforming protein 4 isoform X1 [K17449]
  E2F1 (108533038): LOW QUALITY PROTEIN: transcription factor E2F1 [K17454]
  FGF1 (108530219): fibroblast growth factor 1 isoform X1 [K18496]
  FGF2 (108515579): fibroblast growth factor 2 [K18497]
  CDX2 (108512948): homeobox protein CDX-2 [K22234]
  REG4 (108523521): regenerating islet-derived protein 4 [K22244]
  FGF23 (108536498): fibroblast growth factor 23 [K22428]
  FGF19 (108538219): fibroblast growth factor 19 [K22603]
  SMAD3 (108514714): mothers against decapentaplegic homolog 3 isoform X1 [K23605]
